# DNA damage response > DNA damage sensing and signalling > DNA damage checkpoint activation > 9-1-1 DNA damage sensor complex

Organism: Eucalyptus grandis
Source: MapMan bin assignment (PLAZA 5.0)

DNA damage response > DNA damage sensing and signalling > DNA damage checkpoint activation > 9-1-1 DNA damage sensor complex > component RAD9 (8):
Eucgr.H04556, Eucgr.H04569, Eucgr.H04571, Eucgr.H04575, LOC104415596, LOC104415621, LOC104415632, LOC104415633

DNA damage response > DNA damage sensing and signalling > DNA damage checkpoint activation > 9-1-1 DNA damage sensor complex > component RAD1-LIKE (1):
LOC104442036

Identifier: 14.1.3.2
Parent bin: DNA damage response > DNA damage sensing and signalling > DNA damage checkpoint activation
Child terms with annotated genes: DNA damage response > DNA damage sensing and signalling > DNA damage checkpoint activation > 9-1-1 DNA damage sensor complex > component RAD9 (8); DNA damage response > DNA damage sensing and signalling > DNA damage checkpoint activation > 9-1-1 DNA damage sensor complex > component RAD1-LIKE (1)
